Biotin metabolism - Prescottella equi
KEGG pathway req00780
Organism: Prescottella equi (Prokaryotes > Bacteria > Actinomycetota > Prescottella)
Projected from a reference pathway through KEGG orthologs, so not all of it need apply to this organism.
Class: Metabolism > Metabolism of cofactors and vitamins

## Biotin biosynthesis, pimeloyl-ACP/CoA => biotin (module M00123, complete in this genome)
Step 1: Pimeloyl-[acyl-carrier protein] => 8-Amino-7-oxononanoate. Pimeloyl-[acyl-carrier protein] + L-Alanine <=> 8-Amino-7-oxononanoate + Acyl-carrier protein + CO2 (R10124, EC 2.3.1.47). Catalysed by 8-amino-7-oxononanoate synthase: bioF (REQ_27260).
Step 2: New starting compound: Pimeloyl-CoA => 8-Amino-7-oxononanoate. Pimeloyl-CoA + L-Alanine <=> 8-Amino-7-oxononanoate + CoA + CO2 (R03210, EC 2.3.1.47). Catalysed by 8-amino-7-oxononanoate synthase: bioF.
Step 3: 8-Amino-7-oxononanoate => 7,8-Diaminononanoate. S-Adenosyl-L-methionine + 8-Amino-7-oxononanoate <=> S-Adenosyl-4-methylthio-2-oxobutanoate + 7,8-Diaminononanoate (R03231, EC 2.6.1.62). Catalysed by adenosylmethionine---8-amino-7-oxononanoate aminotransferase: bioA (REQ_27270).
Step 4: 7,8-Diaminononanoate => Dethiobiotin. ATP + 7,8-Diaminononanoate + CO2 <=> ADP + Orthophosphate + Dethiobiotin (R03182, EC 6.3.3.3). Catalysed by dethiobiotin synthetase: bioD (REQ_27250).
Step 5: Dethiobiotin => Biotin. Dethiobiotin + Sulfur donor + 2 S-Adenosyl-L-methionine + 2 e- + 2 H+ <=> Biotin + 2 L-Methionine + 2 5'-Deoxyadenosine (R01078, EC 2.8.1.6). Catalysed by biotin synthase: bioB (REQ_27070).

## Further reactions
3-Ketoglutaryl-[acp] methyl ester => 3-Hydroxyglutaryl-[acp] methyl ester. 3-Ketoglutaryl-[acp] methyl ester + NADPH + H+ <=> 3-Hydroxyglutaryl-[acp] methyl ester + NADP+ (R10116, EC 1.1.1.100). Catalysed by 3-oxoacyl-[acyl-carrier protein] reductase: REQ_41020, REQ_43140, REQ_44070, REQ_46380.
3-Ketopimeloyl-[acp] methyl ester => 3-Hydroxypimeloyl-[acp] methyl ester. 3-Ketopimeloyl-[acp] methyl ester + NADPH + H+ <=> 3-Hydroxypimeloyl-[acp] methyl ester + NADP+ (R10120, EC 1.1.1.100). Catalysed by 3-oxoacyl-[acyl-carrier protein] reductase: REQ_41020, REQ_43140, REQ_44070, REQ_46380.
8-Amino-7-(carboxyamino)nonanoate => Dethiobiotin. 8-Amino-7-(carboxyamino)nonanoate + ATP <=> Dethiobiotin + ADP + Orthophosphate (R12934, EC 6.3.3.3). Catalysed by dethiobiotin synthetase: bioD.
Biotin => Biotinyl-5'-AMP. ATP + Biotin <=> Diphosphate + Biotinyl-5'-AMP (R01074, EC 6.3.4.15). Catalysed by BirA family transcriptional regulator, biotin operon repressor / biotin---[acetyl-CoA-carboxylase] ligase: REQ_33840.
Biotinyl-5'-AMP => Holo-[carboxylase]. Biotinyl-5'-AMP + Apo-[carboxylase] <=> AMP + Holo-[carboxylase] (R05145, EC 6.3.4.15). Catalysed by BirA family transcriptional regulator, biotin operon repressor / biotin---[acetyl-CoA-carboxylase] ligase: REQ_33840.
Biotin sulfoxide => Biotin. Biotin sulfoxide + NADPH + H+ <=> Biotin + NADP+ + H2O (R10127, EC 1.-.-.-). Catalysed by biotin/methionine sulfoxide reductase: REQ_20620.

## Modules complete in this genome
Biotin biosynthesis, pimeloyl-ACP/CoA => biotin (M00123)
